XMP biosynthesis via de novo pathway in Streptosporangium becharense

Class: Purine metabolism. Proteins placed by automatic annotation (unreviewed entries).

Sub-pathway: XMP from IMP
Step 1 of 1: IMP dehydrogenase (EC 1.1.1.205). Genes: guaB (F4562_002608, A0A7W9IFT7)
  IMP + NAD(+) + H2O = XMP + NADH + H(+) [RHEA:11708]
